Glycolysis in Nitratireductor mangrovi

Class: Carbohydrate degradation. Proteins placed by automatic annotation (unreviewed entries).

Sub-pathway: D-glyceraldehyde 3-phosphate and glycerone phosphate from D-glucose
Step 2 of 4: glucose-6-phosphate isomerase (EC 5.3.1.9). Genes: pgi (FQ775_00605, A0A5B8KTP8)
  alpha-D-glucose 6-phosphate = beta-D-fructose 6-phosphate [RHEA:11816]

Sub-pathway: D-glyceraldehyde 3-phosphate from glycerone phosphate
Step 1 of 1: triose-phosphate isomerase (EC 5.3.1.1). Genes: tpiA (FQ775_19925, A0A5B8L3H8)
  D-glyceraldehyde 3-phosphate = dihydroxyacetone phosphate [RHEA:18585]

Sub-pathway: pyruvate from D-glyceraldehyde 3-phosphate
Step 2 of 5: phosphoglycerate kinase (EC 2.7.2.3). Genes: pgk (FQ775_06285, A0A5B8KWZ3)
  (2R)-3-phosphoglycerate + ATP = (2R)-3-phospho-glyceroyl phosphate + ADP [RHEA:14801]
Step 3 of 5: phosphoglycerate mutase (2,3-diphosphoglycerate-dependent) (EC 5.4.2.11); phosphoglycerate mutase (2,3-diphosphoglycerate-independent) (EC 5.4.2.12). Genes: gpmA (FQ775_03165, A0A5B8KV26)
  (2R)-2-phosphoglycerate = (2R)-3-phosphoglycerate [RHEA:15901]
Step 4 of 5: phosphopyruvate hydratase (EC 4.2.1.11). Genes: eno (FQ775_19870, A0A5B8L3G6)
  (2R)-2-phosphoglycerate = phosphoenolpyruvate + H2O [RHEA:10164]
Step 5 of 5: pyruvate kinase (EC 2.7.1.40). Genes: pyk (FQ775_06390, A0A5B8KWW3)
  pyruvate + ATP = phosphoenolpyruvate + ADP + H(+) [RHEA:18157]

Not placed at a step:
Other members. Genes: FQ775_06280 (A0A5B8KWC0)
